9925 (GEMsforTrophicLevels): Valine, leucine, and isoleucine metabolism
Organism: Capra hircus
58 reactions and 69 genes.

- AKG + valine -> 3-methyl-2-oxobutyrate + glutamate in the cytosol. HMR_3747 (EC 2.6.1.42), encoded by BCAT1.
- 3-methyl-2-oxobutyrate + H+ + NADH <-> NAD+ + 2-Hydroxy-Isovalerate in the cytosol. Formation of 2-Hydroxy-Isovalerate (EC 1.1.1.27), encoded by LOC102189835. PMID 1429566.
- AKG + isoleucine -> 2-oxo-3-methylvalerate + glutamate in the cytosol. HMR_3777 (EC 2.6.1.42), encoded by BCAT1.
- 2-oxo-3-methylvalerate + H+ + NADH <-> NAD+ + 2-Hydroxy-3-Methyl-Valerate in the cytosol. Formation of 2-Hydroxy-3-Methyl-Valerate (EC 1.1.1.27), encoded by LOC102189835. PMID 1429566.
- 2-methyl-3-oxopropanoate + H2O + NAD+ -> 2 H+ + methylmalonate + NADH in the cytosol. HMR_4797 (EC 1.2.1.3), encoded by ENSCHIG00000006968 or ALDH7A1 or ALDH9A1 or ALDH2 or ALDH3A2. PMID 10947204, 10989432, 1527093, 16683190, 8120000, 8155713, 8634152, 9787093.
- AKG + leucine -> 4-methyl-2-oxopentanoate + glutamate in the cytosol. HMR_6923 (EC 2.6.1.42, 2.6.1.6), encoded by BCAT1.
- 4-methyl-2-oxopentanoate + O2 -> beta-hydroxy-beta-methylbutyrate + CO2 in the cytosol. HMR_6924 (EC 1.13.11.-), encoded by ALOX12B or ALOXE3 or IDO2. PMID 11027593.
- 4-methyl-2-oxopentanoate + H+ + NADH <-> alpha-hydroxyisocaproic acid + NAD+ in the cytosol. HMR_6925 (EC 1.1.1.-), encoded by LOC102185532 or HSD11B2 or HSD3B7 or HSD17B11 or RDH10 or HSD17B8 or ENSCHIG00000018228 or BDH2 or RDH13 or LOC102186703 or MDH1B or SDR42E1 or HSD11B1L or HSD17B14 or HTATIP2 or CTBP1 or LOC102186197 or CBR4 or RDH12 or SDR9C7 or LOC102185579. PMID 6434570, 6688766.
- 2-methylglutaconic acid + CoA + H+ <-> 2-methylglutaconyl-CoA + H2O in the mitochondria. HMR_6927 (EC 6.4.1.4), encoded by MCCC2 and MCCC1. PMID 7059658.
- 2-methylglutaconyl-CoA + ADP + H+ + Pi <-> ATP + HCO3- + tiglyl-CoA in the mitochondria. HMR_6926 (EC 6.4.1.4), encoded by MCCC2 and MCCC1. PMID 7059658.
- ATP + HCO3- + propanoyl-CoA -> ADP + H+ + methylmalonyl-CoA + Pi in the mitochondria. HMR_3208 (EC 6.4.1.3), encoded by PCCA and PCCB. PMID 2740237, 6765947.
- methylmalonyl-CoA -> (R)-methylmalonyl-CoA in the mitochondria. HMR_3213 (EC 5.1.99.1), encoded by MCEE. PMID 11481338, 2862845, 3071715, 13934211.
- (R)-methylmalonyl-CoA -> succinyl-CoA in the mitochondria. HMR_3215 (EC 5.4.99.2), encoded by MMUT. PMID 2453061, 6124211, 9285782.
- H+ + methylmalonyl-CoA -> CO2 + propanoyl-CoA in the mitochondria. HMR_8787 (EC 4.1.1.9), encoded by MLYCD.
- propanoyl-CoA + ubiquinone -> acrylyl-CoA + ubiquinol in the mitochondria. HMR_3211 (EC 1.3.8.7), encoded by LOC102190925 or LOC102179380. PMID 10502673, 3597357, 4062874.
- AMP + H+ + propanoyl-CoA <-> CoA + propinol adenylate in the mitochondria. HMR_3796 (EC 6.2.1.1, 6.2.1.17), encoded by ACSS1 or ACSS3 or ACSS2. PMID 10843999, 1924964, 2009071, 2884217, 7341659.
- H2O + methylmalonyl-CoA <-> CoA + H+ + methylmalonate in the mitochondria. (S)-Methylmalonyl Coenzyme A Hydrolase (EC 3.1.2.17), no gene assigned. PMID 3071714, 6885824.
- CoA + H+ + methylmalonate -> (R)-methylmalonyl-CoA + H2O in the mitochondria. HMR_3763 (EC 3.1.2.17, 1.2.1.18), encoded by ALDH6A1. PMID 3071714, 6885824.
- 3-methylcrotonyl-CoA + ATP + HCO3- -> 3-methylglutaconyl-CoA + ADP + H+ + Pi in the mitochondria. HMR_3773 (EC 6.4.1.4), encoded by MCCC2 and MCCC1. PMID 11401427.
- 3-methylglutaconyl-CoA + H2O <-> HMG-CoA in the mitochondria. HMR_3775 (EC 4.2.1.18), encoded by AUH. PMID 3071703.
- 3-methylglutaconyl-CoA + H2O -> CoA + H+ + 3-Methyl-Glutaconate in the mitochondria. Formation of 3-Methyl-Glutaconate, no gene assigned. PMID 7603789.
- 2-methylbutyryl-CoA + ubiquinone <-> tiglyl-CoA + ubiquinol in the mitochondria. HMR_3783 (EC 1.3.8.1, 1.3.99.12), encoded by ACADS or ACADSB. PMID 6401712.
- H2O + tiglyl-CoA -> (S)-3-hydroxy-2-methylbutyryl-CoA in the mitochondria. HMR_3785 (EC 4.2.1.17), encoded by ECHS1 and EHHADH and HADHA. PMID 10671535, 12467702.
- (S)-3-hydroxy-2-methylbutyryl-CoA + NAD+ <-> 2-methylacetoacetyl-CoA + H+ + NADH in the mitochondria. HMR_3823 (EC 1.1.1.178, 1.1.1.35), encoded by ENSCHIG00000007828 or HADH or HSD17B10. PMID 10329704, 7639524, 8687463.
- 2-methylacetoacetyl-CoA + CoA -> acetyl-CoA + propanoyl-CoA in the mitochondria. HMR_3206 (EC 2.3.1.16), encoded by HADHA and ACAA2 and HADHB. PMID 10064897, 1121274, 15043762, 2575092, 6378901, 7958339.
- acetyl-CoA + isoleucine -> CoA + H+ + Acetyl Isoleucine (Chemspider Id: 9964364) in the mitochondria. Acetylation of Isoleucine, no gene assigned. PMID 24816252.
- acetyl-CoA + leucine -> CoA + H+ + N-Acetylleucine in the mitochondria. Acetylation of Leucine, no gene assigned. PMID 24816252.
- (S)-3-hydroxy-2-methylbutyryl-CoA + H2O -> CoA + H+ + 2-Methyl-3-Hydroxy-Butyrate in the mitochondria. Formation of 2-Methyl-3-Hydroxy-Butyrate, no gene assigned. PMID 10755375, 1861461, 8487503.
- 3-methylcrotonyl-CoA + ubiquinol <-> isovaleryl-CoA + ubiquinone in the mitochondria. HMR_3769 (EC 1.3.8.4), encoded by IVD. PMID 3597357, 9214289.
- 2-methyl-3-oxopropanoate + H2O + O2 -> H+ + H2O2 + methylmalonate in the cytosol. HMR_3790 (EC 1.2.3.1), encoded by LOC102187632. PMID 11569919, 16143537.
- H2O + (S)-3-Hydroxyisobutyryl Coenzyme A -> 3-hydroxyisobutyrate + CoA + H+ in the mitochondria. 3-Hydroxyisobutyryl Coenzyme A Hydrolase, Mitochondrial (EC 3.1.2.4), no gene assigned. PMID 8824301.
- 3-hydroxyisobutyrate + NAD+ -> 2-methyl-3-oxopropanoate + H+ + NADH in the mitochondria. HMR_3757 (EC 1.1.1.31, 1.1.1.35), encoded by LOC106502117 or ENSCHIG00000007828 or HIBADH or HADH or HSD17B10 or ENSCHIG00000025106. PMID 10329704, 10989433, 16466957, 16794601, 6773478, 8313870, 8687463.
- 2-methyl-3-oxopropanoate + CoA + NAD+ -> (R)-methylmalonyl-CoA + H+ + NADH in the mitochondria. HMR_3761 (EC 1.2.1.18), encoded by ALDH6A1. PMID 10989432, 2768248.
- 2-methyl-3-oxopropanoate + CoA + NAD+ -> CO2 + NADH + propanoyl-CoA in the mitochondria. HMR_3795 (EC 1.2.1.27), encoded by ALDH6A1. PMID 10989432, 1527093, 2768248, 8120000.
- 2-methyl-3-oxopropanoate + glutamate <-> AKG + L-3-amino-isobutanoate in the mitochondria. HMR_8088 (EC 2.6.1.22), encoded by ABAT.
- AKG + valine -> 3-methyl-2-oxobutyrate + glutamate in the mitochondria. HMR_3744 (EC 2.6.1.42), encoded by BCAT2. PMID 12234469, 12504794, 8938168, 9681479, 974100.
- 3-methyl-2-oxobutyrate + CoA + NAD+ -> CO2 + isobutyryl-CoA + NADH in the mitochondria. HMR_3748 (EC 1.2.1.25), encoded by BCKDHB and TMEM91 and BCKDHA.
- CoA + S-(2-methylpropanoyl)-dihydrolipoamide <-> dihydrolipoamide + isobutyryl-CoA in the mitochondria. HMR_6417 (EC 2.3.1.168), encoded by ENSCHIG00000011188 or DBT. PMID 9665099, 2699399.
- isobutyryl-CoA + ubiquinone -> methacrylyl-CoA + ubiquinol in the mitochondria. HMR_3751 (EC 1.3.8.1, 1.3.99.12), encoded by ACADS or ACADSB. PMID 12855692, 6401712, 6874697, 3597357.
- H2O + methacrylyl-CoA -> 3-hydroxyisobutyryl-CoA in the mitochondria. HMR_3753 (EC 4.2.1.17), encoded by ECHS1 and EHHADH and HADHA. PMID 10671535, 12467702.
- 3-hydroxyisobutyryl-CoA + H2O -> 3-hydroxyisobutyrate + CoA + H+ in the mitochondria. HMR_3755 (EC 3.1.2.4), encoded by HIBCH. PMID 11580916, 8188708.
- 3-methyl-2-oxobutyrate + H+ + lipoamide -> CO2 + S-(2-methylpropanoyl)-dihydrolipoamide in the mitochondria. HMR_6416 (EC 1.2.4.4), encoded by BCKDHB and TMEM91 and BCKDHA. PMID 11839747, 12387880, 15576032.
- 2-methyl-3-oxopropanoate + glutamate <-> AKG + D-3-amino-isobutanoate in the mitochondria. HMR_3792 (EC 2.6.1.22, 2.6.1.40), encoded by ABAT or AGXT2. PMID 5773299.
- AKG + isoleucine -> 2-oxo-3-methylvalerate + glutamate in the mitochondria. HMR_3778 (EC 2.6.1.42), encoded by BCAT2. PMID 12234469, 12504794, 8938168, 9681479, 974100.
- 2-oxo-3-methylvalerate + H+ + lipoamide -> CO2 + S-(2-methylbutanoyl)-dihydrolipoamide in the mitochondria. HMR_6419 (EC 1.2.4.4), encoded by BCKDHB and TMEM91 and BCKDHA. PMID 11839747, 12387880, 15576032.
- CoA + S-(2-methylbutanoyl)-dihydrolipoamide -> 2-methylbutyryl-CoA + dihydrolipoamide in the mitochondria. HMR_6420 (EC 2.3.1.168), encoded by ENSCHIG00000011188 or DBT. PMID 1943690.
- 2-oxo-3-methylvalerate + CoA + NAD+ -> 2-methylbutyryl-CoA + CO2 + NADH in the mitochondria. HMR_3780 (EC 1.2.1.25), encoded by BCKDHB and TMEM91 and BCKDHA.
- AKG + leucine -> 4-methyl-2-oxopentanoate + glutamate in the mitochondria. HMR_3765 (EC 2.6.1.42, 2.6.1.6), encoded by BCAT2. PMID 12234469, 12504794, 8938168, 9681479, 974100.
- 4-methyl-2-oxopentanoate + H+ + lipoamide -> CO2 + S-(3-methylbutanoyl)-dihydrolipoamide in the mitochondria. HMR_6421 (EC 1.2.4.4), encoded by BCKDHB and TMEM91 and BCKDHA. PMID 11839747, 12387880, 15576032.
- CoA + S-(3-methylbutanoyl)-dihydrolipoamide -> dihydrolipoamide + isovaleryl-CoA in the mitochondria. HMR_6422 (EC 2.3.1.168), encoded by ENSCHIG00000011188 or DBT. PMID 1943690.
- 4-methyl-2-oxopentanoate + CoA + NAD+ -> CO2 + isovaleryl-CoA + NADH in the mitochondria. HMR_3767 (EC 1.2.1.25), encoded by BCKDHB and TMEM91 and BCKDHA.
- 2-methyl-3-oxopropanoate + H2O + NAD+ -> 2 H+ + methylmalonate + NADH in the mitochondria. HMR_3759 (EC 1.2.1.3, 1.2.3.1), encoded by ENSCHIG00000006968 or ALDH7A1 or LOC102187632 or ALDH9A1 or ALDH2 or ALDH3A2. PMID 10947204, 10989432, 1527093, 16683190, 8120000, 8155713, 8634152, 9787093.
- H+ + methylmalonyl-CoA -> CO2 + propanoyl-CoA in the cytosol. Methylmalonyl Coenzyme A Decarboxylase (EC 4.1.1.9), encoded by MLYCD. PMID 12123667, 12955715.
- H+ + methylmalonyl-CoA -> CO2 + propanoyl-CoA in the peroxisome. Methylmalonyl Coenzyme A Decarboxylase, Peroxisomal (EC 4.1.1.9), encoded by MLYCD. PMID 12123667, 12955715.
- glycine + phenylacetyl-CoA -> CoA + H+ + Phenylacetylglycine_phacgly in the cytosol. Glycine N-Acyltransferase, Phenylacetate (EC 2.3.1.13), no gene assigned.
- H2O + HMG-CoA -> CoA + H+ + 3-Hydroxy-3-Methyl-Glutarate in the cytosol. Formation of 3-Hydroxy-3-Methyl-Glutarate, no gene assigned. PMID 11755680, 20470824.
- H+ + NADPH + 3-Methyl-Glutaconate -> NADP+ + 3-Methyl-Glutarate in the cytosol. Formation of 3-Methyl-Glutarate, no gene assigned. PMID 20882351, 21050883.
- H2O + 3-Hydroxyisovaleryl Coenzyme A -> CoA + H+ + 3-Hydroxyisovaleric Acid in the mitochondria. Formation of 3-Hydroxy-Isovalerate, no gene assigned. PMID 4684367, 7116632.

Genes: HADHA, ACAA2, HADHB, PCCA, PCCB, LOC102190925, LOC102179380, MCEE, MMUT, BCAT1, BCAT2, LOC106502117, ENSCHIG00000007828, HIBADH, HADH, HSD17B10, ENSCHIG00000025106, ALDH6A1, ENSCHIG00000006968, ALDH7A1, ALDH9A1, ALDH2, ALDH3A2, ENSCHIG00000011188, DBT, BCKDHB, TMEM91, BCKDHA, ALOX12B, ALOXE3, IDO2, LOC102185532, HSD11B2, HSD3B7, HSD17B11, RDH10, HSD17B8, ENSCHIG00000018228, BDH2, RDH13, LOC102186703, MDH1B, SDR42E1, HSD11B1L, HSD17B14, HTATIP2, CTBP1, LOC102186197, CBR4, RDH12, SDR9C7, LOC102185579, MCCC2, MCCC1, ABAT, MLYCD, ACADS, ACADSB, ECHS1, EHHADH, HIBCH, LOC102187632, IVD, AUH, AGXT2, ACSS1, ACSS3, ACSS2, LOC102189835